Photosynthesis - Fictibacillus tiangongensis JL2B1089
KEGG pathway ftgc00195
Organism: Fictibacillus tiangongensis JL2B1089
Projected from a reference pathway through KEGG orthologs, so not all of it need apply to this organism.
Only part of this genome's gene assignments is listed here.
Class: Metabolism > Energy metabolism

Genes:
  atpA (ACNJYY_20575): F-type H+/Na+-transporting ATPase subunit alpha [K02111; EC 7.1.2.2, 7.2.2.1]

Modules complete in this genome:
  F-type ATPase, prokaryotes and chloroplasts (M00157)
